Pathway: Alanine, aspartate and glutamate metabolism - Candidatus Pelagisphaera phototrophica
KEGG pathway ppht00250
Organism: Candidatus Pelagisphaera phototrophica (Prokaryotes > Bacteria > Verrucomicrobiota > Pelagisphaera)
Genes are placed on KEGG's reference pathway by orthology. The organism may not use every step.
Class: Metabolism > Amino acid metabolism

[Reactions]
* L-Glutamate => L-Glutamine. ATP + L-Glutamate + Ammonia <=> ADP + Orthophosphate + L-Glutamine (R00253, EC 6.3.1.2). Catalysed by glutamine synthetase: GA004_08950.
* L-Glutamine => Ammonia + L-Glutamate. L-Glutamine + H2O <=> L-Glutamate + Ammonia (R00256, EC 6.3.5.5). Catalysed by carbamoyl-phosphate synthase large subunit: carB (GA004_01815); carbamoyl-phosphate synthase small subunit: carA (GA004_07970).
* L-Glutamine => Carbamoyl phosphate. 2 ATP + L-Glutamine + HCO3- + H2O <=> 2 ADP + Orthophosphate + L-Glutamate + Carbamoyl phosphate (R00575, EC 6.3.5.5). Catalysed by carbamoyl-phosphate synthase large subunit: carB; carbamoyl-phosphate synthase small subunit: carA.
* L-Glutamine => D-Glucosamine 6-phosphate. L-Glutamine + D-Fructose 6-phosphate <=> L-Glutamate + D-Glucosamine 6-phosphate (R00768, EC 2.6.1.16). Catalysed by glutamine---fructose-6-phosphate transaminase (isomerizing): glmS (GA004_00955).
* L-Glutamine => 5-Phosphoribosylamine. 5-Phosphoribosylamine + Diphosphate + L-Glutamate <=> L-Glutamine + 5-Phospho-alpha-D-ribose 1-diphosphate + H2O (R01072, EC 2.4.2.14). Catalysed by amidophosphoribosyltransferase: GA004_04085.
* L-Alanine => Pyruvate. L-Alanine + Glyoxylate <=> Pyruvate + Glycine (R00369, EC 2.6.1.44). Catalysed by alanine-glyoxylate transaminase / serine-glyoxylate transaminase / serine-pyruvate transaminase: GA004_15750.
* L-Aspartate <=> Oxaloacetate. L-Aspartate + 2-Oxoglutarate <=> Oxaloacetate + L-Glutamate (R00355, EC 2.6.1.1). Catalysed by aspartate aminotransferase: GA004_02220.
* L-Aspartate => Oxaloacetate. L-Aspartate + H2O + Oxygen <=> Oxaloacetate + Ammonia + Hydrogen peroxide (R00357, EC 1.4.3.16). Catalysed by L-aspartate oxidase: nadB (GA004_05880).
* L-Asparagine => L-Aspartate. L-Asparagine + H2O <=> L-Aspartate + Ammonia (R00485, EC 3.5.1.1). Catalysed by L-asparaginase: GA004_02695, GA004_02700.
* L-Aspartate => N6-(1,2-Dicarboxyethyl)-AMP. GTP + IMP + L-Aspartate <=> GDP + Orthophosphate + N6-(1,2-Dicarboxyethyl)-AMP (R01135, EC 6.3.4.4). Catalysed by adenylosuccinate synthase: GA004_14360.
* N6-(1,2-Dicarboxyethyl)-AMP => Fumarate. N6-(1,2-Dicarboxyethyl)-AMP <=> Fumarate + AMP (R01083, EC 4.3.2.2). Catalysed by adenylosuccinate lyase: GA004_02180.
* L-Aspartate => N-Carbamoyl-L-aspartate. Carbamoyl phosphate + L-Aspartate <=> Orthophosphate + N-Carbamoyl-L-aspartate (R01397, EC 2.1.3.2). Catalysed by aspartate carbamoyltransferase catalytic subunit: GA004_15090.
* L-Aspartate => N-(L-Arginino)succinate. ATP + L-Citrulline + L-Aspartate <=> AMP + Diphosphate + N-(L-Arginino)succinate (R01954, EC 6.3.4.5). Catalysed by argininosuccinate synthase: GA004_01835.
* N-(L-Arginino)succinate => Fumarate. N-(L-Arginino)succinate <=> Fumarate + L-Arginine (R01086, EC 4.3.2.1). Catalysed by argininosuccinate lyase: argH (GA004_08855).
